Organism: Musa acuminata
Source: MapMan bin assignment (PLAZA 5.0)

Genes assigned to this bin (1):
- Ma08_g02150

MapMan bin: Protein biosynthesis > organelle machinery > plastidial ribosome > large ribosomal subunit proteome > component psRPL4
Identifier: 17.7.2.1.4
Parent bin: Protein biosynthesis > organelle machinery > plastidial ribosome > large ribosomal subunit proteome
